Sulfur relay system - Pantoea phytobeneficialis
KEGG pathway ppho04122
Organism: Pantoea phytobeneficialis (Prokaryotes > Bacteria > Enterobacteria > Pantoea)
Projected from a reference pathway through KEGG orthologs, so not all of it need apply to this organism.
Class: Genetic Information Processing > Folding, sorting and degradation

Interactions and regulation (reference wiring, genes placed by orthology):
* nifS/CTZ24_13900 [iscS]/CTZ24_20925 [iscS] activates CTZ24_13915 [TST]/CTZ24_23440 [TST].
* nifS/CTZ24_13900 [iscS]/CTZ24_20925 [iscS] activates CTZ24_01355 [tusA].
* CTZ24_01355 [tusA] activates CTZ24_18590 [tusD].
* CTZ24_18590 [tusD] activates CTZ24_18585 [tusC] and CTZ24_07105 [tusE].
* CTZ24_07105 [tusE] activates mnmA by binding.
* moaD binds moeB.
* moaD activates CTZ24_06075 [MOCS2B].
* nifS/CTZ24_13900 [iscS]/CTZ24_20925 [iscS] activates moeB.
* CTZ24_18580 [tusB] activates CTZ24_18585 [tusC].
* nifS/CTZ24_13900 [iscS]/CTZ24_20925 [iscS] activates CTZ24_04795 [thiI].

Genes:
* CTZ24_13900: IscS subfamily cysteine desulfurase [K04487; EC 2.8.1.7]
* CTZ24_20925: IscS subfamily cysteine desulfurase [K04487; EC 2.8.1.7]
* nifS (CTZ24_25130): cysteine desulfurase NifS [K04487; EC 2.8.1.7]
* CTZ24_13915: 3-mercaptopyruvate sulfurtransferase [K01011; EC 2.8.1.1, 2.8.1.2]
* CTZ24_23440: sulfurtransferase [K01011; EC 2.8.1.1, 2.8.1.2]
* CTZ24_01355: sulfurtransferase TusA [K04085; EC 2.8.1.-]
* CTZ24_18580: sulfurtransferase complex subunit TusB [K07237]
* CTZ24_18585: sulfurtransferase complex subunit TusC [K07236]
* CTZ24_18590: sulfurtransferase complex subunit TusD [K07235; EC 2.8.1.-]
* CTZ24_07105: sulfurtransferase TusE [K11179; EC 2.8.1.-]
* mnmA (CTZ24_08120): tRNA 2-thiouridine(34) synthase MnmA [K00566; EC 2.8.1.13]
* CTZ24_06075: molybdopterin synthase catalytic subunit MoaE [K03635; EC 2.8.1.12]
* CTZ24_06055: GTP 3',8-cyclase MoaA [K03639; EC 4.1.99.22]
* moaD (CTZ24_06070): molybdopterin synthase sulfur carrier subunit [K03636]
* moeB (CTZ24_06530): molybdopterin-synthase adenylyltransferase MoeB [K21029; EC 2.7.7.80]
* moaC (CTZ24_06065): cyclic pyranopterin monophosphate synthase MoaC [K03637; EC 4.6.1.17]
* CTZ24_03235: molybdopterin adenylyltransferase [K03831; EC 2.7.7.75]
* moaB (CTZ24_06060): molybdenum cofactor biosynthesis protein B [K03638; EC 2.7.7.75]
* CTZ24_04795: tRNA 4-thiouridine(8) synthase ThiI [K03151; EC 2.8.1.4]
* thiS (CTZ24_21130): thiamine biosynthesis protein ThiS [K03154]
